Organism: Acidiferrobacter SPIII 3, genome GCF_003184265.1 (Gammaproteobacteria); 4 of 24 orthologous groups of one pathway present.

- CysG, Uroporphyrinogen-III C-methyltransferase (COG0007; EC 2.1.1.107): C4901_RS05890 (WP_110136544.1, 258 aa), C4901_RS06930 (WP_110136700.1, 469 aa), C4901_RS15580 (WP_110138117.1, 105 aa)
  uroporphyrinogen III + 2 S-adenosyl-L-methionine = precorrin-2 + 2 S-adenosyl-L-homocysteine + H(+)
- CobB, Cobyrinic acid a,c-diamide synthase (COG1797; EC 6.3.5.9;EC6.3.5.11): C4901_RS06850 (WP_110136685.1, 477 aa)
  hydrogenobyrinate + 2 L-glutamine + 2 ATP + 2 H2O = hydrogenobyrinate a,c-diamide + 2 L-glutamate + 2 ADP + 2 phosphate + 2 H(+); cob(II)yrinate + 2 L-glutamine + 2 ATP + 2 H2O = cob(II)yrinate a,c diamide + 2 L-glutamate + 2 ADP + 2 phosphate + 2 H(+)
- CbiB, Cobalamin biosynthesis protein CobD/CbiB (COG1270; EC 6.3.1.10): C4901_RS07900 (WP_110136863.1, 308 aa)
  (1) (R)-1-aminopropan-2-yl phosphate + adenosylcob(III)yrate + ATP = adenosylcob(III)inamide phosphate + ADP + phosphate + H(+). (2) (R)-1-aminopropan-2-ol + adenosylcob(III)yrate + ATP = adenosylcob(III)inamide + ADP + phosphate + H(+)
- SirB, Sirohydrochlorin ferrochelatase (COG2138; EC 4.99.1.3): C4901_RS05885 (WP_168185566.1, 125 aa)
  (1) Co-sirohydrochlorin + 2 H(+) = sirohydrochlorin + Co(2+). (2) Co-precorrin-2 + 3 H(+) = precorrin-2 + Co(2+)
Not found in this genome: CobF (COG2243), CobJ (COG1010), CobM (COG2875), CobK (COG2099), CobL (COG2241), CobL (COG2242), CobH (COG2082), CobN (COG1429), CobT2 (COG4547), BtuR (COG2109), PduO (COG2096), CobQ (COG1492), CobY (COG2266), CobU (COG2087), CobS (COG0368), CbiK (COG4822), CbiG (COG2073), CbiD (COG1903), CobT (COG2038), CbiZ (COG1865)

Pathway or system: Cobalamine/B12 biosynthesis.
